Reactions with no subsystem in Bacteroides zoogleoformans
Subsystem of 28119.4 (emmamglass/ProbioticsAndWomensHealth), a genome-scale metabolic model of Bacteroides zoogleoformans. It holds 112 reactions and 117 genes.
The model names genes by KEGG entries, such as dat:HRM2_10850. These are probably homologs, not this organism's own genes.

- H2O + Adenosine 3-5-bisphosphate → Phosphate + AMP in the cytosol. 3'(2'),5'-BISPHOSPHATE-NUCLEOTIDASE-RXN (EC 3.1.3.7), encoded by dat:HRM2_10850 or kst:KSMBR1_2007 or bzg:C4H11_10185.
- ATP + N-Acetyl-D-hexosamine ⇌ 2-acetamido-2-deoxy-1-O-phosphonato-alpha-D-glucopyranose + ADP + H+ in the cytosol. ATP:N-acetyl-D-hexosamine 1-phosphotransferase (EC 2.7.1.162), encoded by blm:BLLJ_1622.
- ATP + N-Acetyl-beta-D-glucosamine ⇌ ADP + H+ + 2-acetamido-2-deoxy-1-O-phosphonato-alpha-D-glucopyranose in the cytosol. ATP:N-acetyl-D-glucosamine 1-phosphotransferase (EC 2.7.1.162), encoded by pfus:ADJ77_02985 or rva:Rvan_3095.
- H2O + 2 NAD + L-Histidinol ⇌ 2 NADH + 3 H+ + L-Histidine in the cytosol. Histidinol dehydrogenase (EC 1.1.1.23), encoded by tpi:TREPR_3204 or bzg:C4H11_01525.
- 0.5 L-Alanine + 0.25 L-Arginine + 0.5 L-Asparagine + 0.5 L-Aspartate + 0.05 L-Cysteine + 0.25 L-Glutamine + 0.5 L-Glutamate + 0.5 Glycine + 0.05 L-Histidine + 0.5 L-Isoleucine + 0.5 L-Leucine + 0.5 L-Lysine + 0.25 L-Methionine + 0.5 L-Phenylalanine + 0.25 L-Proline + 0.5 L-Serine + 0.5 L-Threonine + 0.05 L-Tryptophan + 0.25 L-Tyrosine + 0.5 L-Valine + H2O + 20 ATP → Protein biosynthesis + 20 ADP + 20 Phosphate in the cytosol. Protein biosynthesis, no gene assigned.
- 0.4 Protein biosynthesis + 0.15 RNA transcription + 0.05 DNA replication + 0.05 Lipid + 0.2 Cell Wall polymer + 0.2 Cofactor Pool + 20 H2O + 20 ATP → Biomass + 20 ADP + 20 Phosphate in the cytosol. Biomass Reaction, no gene assigned.
- 14 Farnesylfarnesylgeraniol + 37 1-4-Dihydroxy-2-naphthoate ⇌ 27 CO2 + 14 PPi + 135 H+ + 47 2dmmq7 in the cytosol. R05617_c, encoded by bzg:C4H11_01315.
- UDP-L-arabinofuranose ⇌ UDP-L-arabinose in the cytosol. Os03g0599800 protein (EC 5.4.99.30), encoded by atm:ANT_29290 or bzg:C4H11_08710.
- 2 GTP ⇌ cdiGMP + 2 PPi + 2 H+ in the cytosol. Pled (EC 2.7.7.65), encoded by sbx:CA265_01480 or arac:E0W69_007880 or stha:NCTC11429_05170 or chit:FW415_19480 or ric:BA173_06285 or pek:FFJ24_001360 or pseg:D3H65_14115 or pep:AQ505_20000 or sphn:BV902_20090 or mfz:AOB57_012800 or mpur:MARPU_09760 or kst:KSMBR1_1896 or tjr:TherJR_1765 or nko:Niako_5000.
- 2-Hydroxyethyl-ThPP + Pyruvate ⇌ TPP + (2S)-2-hydroxy-2-methyl-3-oxobutanoate in the cytosol. (S)-2-Acetolactate pyruvate-lyase (carboxylating) (EC 2.2.1.6), encoded by bzg:C4H11_04205 or bzg:C4H11_04210.
- 2-Oxobutyrate + 2-Hydroxyethyl-ThPP ⇌ 2-Aceto-2-hydroxybutanoate + TPP in the cytosol. (S)-2-Aceto-2-hydroxybutanoate pyruvate-lyase (carboxylating) (EC 2.2.1.6), encoded by bzg:C4H11_04205 or bzg:C4H11_04210.
- Pyruvate + 2-Hydroxyethyl-ThPP ⇌ TPP + ALCTT in the cytosol. 2-Acetolactate pyruvate-lyase (carboxylating) (EC 2.2.1.6), encoded by bzg:C4H11_04205 or bzg:C4H11_04210.
- Starch ⇌ Dextrin in the cytosol. Alpha-Amylase, Amy3, Putative / 1,4-Alpha-D-Glucan Glucanohydrolase, Putative (EC 3.2.1.1), encoded by bzg:C4H11_00065 or bzg:C4H11_05685 or gct:GC56T3_2854.
- Adenylylselenate + ATP ⇌ 3'-Phosphoadenylylselenate + ADP + H+ in the cytosol. ATP:adenylylsulfate 3'-phosphotransferase (EC 2.7.1.25), encoded by apb:SAR116_1532 or pmob:HG718_01310 or kna:B0W47_02390 or bbt:BBta_6984.
- Base Q + tRNA guanine ⇌ tRNA queuine + Guanine in the cytosol. tRNA-guanine:queuine tRNA-ribosyltransferase (EC 2.4.2.29), encoded by psf:PSE_3210 or bzg:C4H11_01505.
- N-Acetylmuramoyl-Ala + H2O ⇌ N-Acetyl-D-muramoate + L-Alanine in the cytosol. N-Acetylmuramoyl-Ala amidohydrolase (EC 3.5.1.28), encoded by bzg:C4H11_00470 or asm:MOUSESFB_0218 or aap:NT05HA_0610 or cthi:THC_0960 or aso:SFBmNL_00249 or pmw:B2K_16365 or bzg:C4H11_04125 or pek:FFJ24_018405 or stj:SALIVA_1009 or bzg:C4H11_11515 or afla:FHG64_01435 or roc:HF520_02550 or lys:LBYS11_15145.
- H2O + NAD + UDP-glucose → UDPglucuronate + NADH + 4 H+ in the cytosol. Udp Glucose Nad 6 Oxidoreductase, encoded by bzg:C4H11_04435 or bzg:C4H11_01445.
- N-Acetyl-beta-D-galactosaminyl-(1->4)-beta-D- glucuronosylproteoglycan + UDPglucuronate ⇌ beta-D-Glucuronosyl-(1->3)-N-acetyl-beta-D-galactosaminyl-(1->4)- beta-D-glucuronosylproteoglycan + UDP in the cytosol. Alpha-D-Glucuronate:N-Acetyl-Beta-D-Galactosaminyl-(1->4)-Beta-D-Glucuronosyl-Proteoglycan 3-Beta-Glucuronosyltransferase (EC 2.4.1.226), encoded by pul:NT08PM_0488 or this:HZT40_01845.
- H2O + ATP + Selenomethionine ⇌ Se-Adenosylselenomethionine + Phosphate + PPi + H+ in the cytosol. Atp:L-Selenomethione S-Adenosyltransferase (EC 2.5.1.6), encoded by bzg:C4H11_07815.
- Succinyl-CoA + CO2 + H+ + Reducedferredoxin ⇌ CoA + 2-Oxoglutarate + Oxidizedferredoxin in the cytosol. 2-oxoglutarate synthase (EC 1.2.7.3), encoded by bzg:C4H11_11165 or kst:KSMBR1_2666 or abra:BN85308230 or bzg:C4H11_11170 or dpg:DESPIGER_2060 or bzg:C4H11_11155 or bzg:C4H11_09685 or bzg:C4H11_09690 or bzg:C4H11_11150.
- 2 H+ + 2 Reducedferredoxin ⇌ H2 + 2 Oxidizedferredoxin in the cytosol. (FeFe)-hydrogenase (EC 1.12.7.2, 1.12.99.-), encoded by ctc:CTC_02417.
- 1,2-Dihydroxy-1,2-dihydrophenylacetyl-CoA + 2 H2O + CoA ⇌ (3S)-3-Hydroxyadipyl-CoA + Acetyl-CoA + H+ + H2 in the cytosol. 1,2-Dihydroxy-1,2-dihydrophenylacetyl-CoA Hydratase/Isomerase/Ketothiolase complex, no gene assigned.
- 5 NADH + PPi + AMP + 6 Acetyl-CoA + 6 H+ + 5 FADH2 → 5 H2O + ATP + 5 NAD + 6 CoA + 5 FAD + ddca in the cytosol. Fatty acid oxidation (Dodecanoate, Lauric Acid, C12:0), no gene assigned.
- 6 NADH + PPi + AMP + 7 Acetyl-CoA + 7 H+ + 6 FADH2 → 6 H2O + ATP + 6 NAD + 7 CoA + 6 FAD + Myristic acid in the cytosol. Fatty acid oxidation (tetradecanoate), no gene assigned.
- 1,2-ditetradecanoyl-sn-glycerol 3-phosphate + H2O ⇌ Myristic acid + 2-tetradecanoyl-sn-glycerol 3-phosphate + H+ in the cytosol. Phospholipase A1 (phosphatidate, n-C14:0) (periplasm) (EC 3.1.1.32), no gene assigned.
- H2O + 2-tetradecanoyl-sn-glycerol 3-phosphate ⇌ 2 H+ + Glycerol-3-phosphate + Myristic acid in the cytosol. Lysophospholipase L2 (2-acylglycerophosphotidate, n-C14:0) (EC 3.1.1.5), no gene assigned.
- H2O + 2-octadecanoyl-sn-glycerol 3-phosphate ⇌ 2 H+ + Glycerol-3-phosphate + ocdca in the cytosol. Lysophospholipase L2 (2-acylglycerophosphotidate, n-C18:0) (EC 3.1.1.5), no gene assigned.
- Glycerol-3-phosphate + CDP-1,2-dihexadecanoylglycerol ⇌ CMP + Phosphatidylglycerophosphate dihexadecanoyl in the cytosol. Phosphatidylglycerol synthase (n-C16:0) (EC 2.7.8.5), no gene assigned.
- 0.005 Phosphatidylglycerophosphate ditetradecanoyl + 0.005 Phosphatidylglycerophosphate dihexadecanoyl + 0.005 Diglucosyl-1,2 dipalmitoylglycerol + 0.005 Diglucosyl-1,2 dimyristoylglycerol + 0.005 Monoglucosyl-1,2 dipalmitoylglycerol + 0.005 Phosphatidylglycerol dioctadecanoyl + 0.005 Monoglucosyl-1,2 dimyristoylglycerol → Lipid in the cytosol. Lipid composition, no gene assigned.
- 2-hexadecanoyl-sn-glycerol 3-phosphate + H2O ⇌ 2 H+ + Glycerol-3-phosphate + Palmitate in the cytosol. Lysophospholipase L2 (2-acylglycerophosphotidate, n-C16:0) (EC 3.1.1.5), no gene assigned.
- Glycerol-3-phosphate + CDP-1,2-ditetradecanoylglycerol ⇌ CMP + Phosphatidylglycerophosphate ditetradecanoyl in the cytosol. Phosphatidylglycerol synthase (n-C14:0) (EC 2.7.8.5), no gene assigned.
- H2O + 1,2-dihexadecanoyl-sn-glycerol 3-phosphate ⇌ H+ + Palmitate + 2-hexadecanoyl-sn-glycerol 3-phosphate in the cytosol. Phospholipase A1 (phosphatidate, n-C16:0) (periplasm) (EC 3.1.1.32), no gene assigned.
- 1,2-dioctadecanoyl-sn-glycerol 3-phosphate + H2O ⇌ ocdca + 2-octadecanoyl-sn-glycerol 3-phosphate + H+ in the cytosol. Phospholipase A1 (phosphatidate, n-C18:0) (periplasm) (EC 3.1.1.32), no gene assigned.
- 7 NADH + PPi + AMP + 8 Acetyl-CoA + 8 H+ + 7 FADH2 → 7 H2O + ATP + 7 NAD + 8 CoA + 7 FAD + Palmitate in the cytosol. Fatty acid oxidation (n-C16:0), no gene assigned.
- 8 NADH + PPi + AMP + 9 Acetyl-CoA + 9 H+ + 8 FADH2 → 8 H2O + ATP + 8 NAD + 9 CoA + 8 FAD + ocdca in the cytosol. Fatty acid oxidation (octadecanoate), no gene assigned.
- 0.005 BIOT + 0.005 PAN + 0.005 Pyridoxol + 0.005 Folate + 0.005 Nicotinamide + 0.005 ABEE + 0.005 Riboflavin + 0.005 Thiamin + 0.005 Co2+ + 0.005 Mn2+ + 0.005 Mg + 0.005 Na+ + 0.005 Ca2+ + 0.005 Fe2+ + 0.005 K+ + 0.005 Cl- + 0.005 Acetyl-CoA + 0.0005 CoA + 0.0005 FAD + 0.005 NAD + 0.005 NADH + 0.005 NADP + 0.005 NADPH + 0.005 ATP + 0.005 ADP + 0.5 Phosphate + 0.005 PPi + 0.005 GTP + 0.005 GDP → Cofactor Pool in the cytosol. Cofactor Pool, no gene assigned.
- 8 ferredoxin (reduced) 2[4Fe-4S] + 32 H2O + 32 ATP + N2 ⇌ 8 ferredoxin (oxidized) 2[4Fe-4S] + 32 ADP + 32 Phosphate + 2 NH3 + 22 H+ + H2 in the cytosol. nitrogenase, no gene assigned.
- 40 H2O + 40 ATP + N2 + 12 Reduced-ferredoxins ⇌ 40 ADP + 40 Phosphate + 2 NH3 + 26 H+ + 3 H2 + 12 Oxidized-ferredoxins in the cytosol. rxn41598_c (EC 1.18.6.2), no gene assigned.
- O2 + Phenylacetyl-CoA + H2 ⇌ 1,2-Dihydroxy-1,2-dihydrophenylacetyl-CoA in the cytosol. Phenylacetyl-CoA oxygenase/reductase, no gene assigned.
- neryl cation ⇌ alpha-terpinyl cation + H2 in the cytosol. RXN-11281, no gene assigned.
- Isopentenyldiphosphate + DMAPP + H2 ⇌ PPi + 4 H+ + neryl diphosphate in the cytosol. RXN-11289, no gene assigned.
- neryl diphosphate + 3 H+ ⇌ neryl cation + PPi in the cytosol. RXN-11280, no gene assigned.
- alpha-terpinyl cation ⇌ (-)-beta-Phellandrene + H+ in the cytosol. RXN-11287, no gene assigned.
- CoA + Phenylpyruvate + 2 ferredoxin (oxidized) 2[4Fe-4S] ⇌ CO2 + H+ + Phenylacetyl-CoA + 2 ferredoxin (reduced) 2[4Fe-4S] in the cytosol. indolepyruvate ferredoxin oxidoreductase (phenylpyvurate), no gene assigned.
- H2S + 3 H2O + NADP ⇌ Sulfite + NADPH + 5 H+ in the cytosol. Hydrogen Sulfide Nadp Oxidoreductase, encoded by rpc:RPC_0660 or psee:FRP1_04770.
- H2S2O3 + O-Acetyl-L-serine + trdrd ⇌ Acetate + H+ + Sulfite + L-Cysteine + trdox in the cytosol. O3-Acetyl-L-serine acetate-lyase (adding hydrogen sulfide) (EC 2.5.1.47, 2.5.1.49), encoded by bzg:C4H11_00465 or bzg:C4H11_05285 or pfla:Pflav_073950.
- ATP + Acetate + ACP ⇌ PPi + AMP + H+ + Acetyl-ACP in the cytosol. acetate:[acyl-carrier-protein] ligase (AMP-forming) (EC 6.2.1.35), no gene assigned.
- H2O + 2-Acetamido-5-oxopentanoate ⇌ Acetate + L-Glutamate5-semialdehyde in the cytosol. N-acetylornithine deacetylase, no gene assigned.
- 2'-Deoxyribonucleoside triphosphate + H2O + trdox ⇌ Ribonucleoside triphosphate + trdrd in the cytosol. 2'-Deoxyribonucleoside Triphosphate:Oxydized-Thioredoxin 2'-Oxidoreductase (EC 1.17.4.2), encoded by cfm:BJL90_04050.
- 2 S + S-Adenosyl-L-methionine + Protein N6-(octanoyl)lysine ⇌ Protein N6-(lipoyl)lysine + L-Methionine + H+ + 5'-Deoxyadenosine in the cytosol. Protein N6 Octanoyl Lysine Sulfur Sulfurtransferase, encoded by bzg:C4H11_12730.
- 4 Cytochrome c2+ + O2 + 4 H+ ⇌ 4 Cytochrome c3+ + 2 H2O in the cytosol. Cytochrome C Oxidase (EC 1.7.2.1, 1.9.3.1), encoded by bul:BW21_3430 or hhy:Halhy_4875 or bug:BC1001_0267.
- 3 O2 + 12 H+ + 4 Cytochrome c2+ ⇌ 6 H2O + 4 Cytochrome c3+ in the cytosol. Ferrocytochrome C Oxygen Oxidoreductase, no gene assigned.
- H2O + Melibiose ⇌ Galactose + ALPHA-D-GLUCOSE in the cytosol. Melibiose Galactohydrolase (Glc-A), encoded by bzg:C4H11_03750.
- Galactose + D-Glucose → LACT + H2O in the cytosol. B-Galactosidase (EC 3.2.1.108, 3.2.1.23), encoded by bzg:C4H11_07810 or alus:STSP2_02529 or bzg:C4H11_09405 or bzg:C4H11_06415 or fmg:HYN48_03960 or bzg:C4H11_09385 or tsc:TSC_c19250 or bzg:C4H11_02260 or ccm:Ccan_15520 or bzg:C4H11_04230 or bzg:C4H11_07875.
- D-Mannose1-phosphate + ALPHA-D-GLUCOSE → (Glc)1 (Man)1 + Phosphate in the cytosol. 4-O-beta-D-mannopyranosyl-D-glucopyranose:phosphate alpha-D-mannosyltransferase (EC 2.4.1.281), encoded by stq:Spith_0081 or bzg:C4H11_10945.
- kdo2-lipid a + Undecaprenyl phosphate alpha-L-Ara4N ⇌ alpha-Kdo-(2->4)-alpha-Kdo-(2->6)-[4-P-L-Ara4N]-lipid A + (2Z,6Z,10Z,14Z,18Z,22Z,26Z,30Z,34E,38E)-3,7,11,15,19,23,27,31,35,39,43-undecamethyltetratetraconta-2,6,10,14,18,22,26,30,34,38,42-undecaen-1-yl phosphate in the cytosol. 4-amino-4-deoxy-alpha-L-arabinopyranosyl ditrans,octacis-undecaprenyl phosphate:KDO2-lipid A 4-amino-4-deoxy-alpha-L-arabinopyranosyltransferase (EC 2.4.2.43), encoded by tgr:Tgr7_3093.
- (2Z,6Z,10Z,14Z,18Z,22Z,26Z,30Z,34E,38E)-3,7,11,15,19,23,27,31,35,39,43-undecamethyltetratetraconta-2,6,10,14,18,22,26,30,34,38,42-undecaen-1-yl phosphate + UDP-glucose ⇌ alpha-D-Glucopyranosyl-diphospho-ditrans,octacis-undecaprenol + UMP in the cytosol. UDP-glucose:ditrans,octacis-undecaprenyl-phosphate glucose phosphotransferase (EC 2.7.8.31), encoded by xtn:FD63_08000 or bic:LMTR13_09660.
- Lipid IV(A) + Undecaprenyl phosphate alpha-L-Ara4N ⇌ Lipid IIA + (2Z,6Z,10Z,14Z,18Z,22Z,26Z,30Z,34E,38E)-3,7,11,15,19,23,27,31,35,39,43-undecamethyltetratetraconta-2,6,10,14,18,22,26,30,34,38,42-undecaen-1-yl phosphate in the cytosol. Undecaprenyl Phosphate-Alpha-L-Ara4N Transferase (EC 2.4.2.43), encoded by tgr:Tgr7_3093.
- kdo2-lipid iva + Undecaprenyl phosphate alpha-L-Ara4N ⇌ 4'-alpha-L-Ara4N-alpha-KDO-(2->4)-alpha-KDO-(2->6)-lipid IVA + (2Z,6Z,10Z,14Z,18Z,22Z,26Z,30Z,34E,38E)-3,7,11,15,19,23,27,31,35,39,43-undecamethyltetratetraconta-2,6,10,14,18,22,26,30,34,38,42-undecaen-1-yl phosphate in the cytosol. Undecaprenyl Phosphate-Alpha-L-Ara4N Transferase (EC 2.4.2.43), encoded by tgr:Tgr7_3093.
- dTDPglucose ⇌ dTDP-galactose in the cytosol. dTDPglucose 4-epimerase (EC 5.1.3.2), encoded by bvs:BARVI_07710 or bzg:C4H11_14030.
- tRNA with a 3' cytidine + CTP ⇌ tRNA with a 3' CC + PPi + H+ in the cytosol. CTP:tRNA cytidylyltransferase (EC 2.7.7.72), encoded by gfo:GFO_2283.
- tRNA with a 3' CC + ATP ⇌ tRNA with a 3' CCA end + PPi + H+ in the cytosol. ATP:tRNA adenylyltransferase (EC 2.7.7.72), encoded by gfo:GFO_2283.
- ATP + D-Fructose ⇌ ADP + H+ + D-fructose-6-phosphate in the cytosol. Fructokinase (EC 2.7.1.1, 2.7.1.4), encoded by bzg:C4H11_05065 or bzg:C4H11_07635 or bzg:C4H11_04880.
- beta-Cellobiose ⇌ D-Glucosyl-D-mannose in the cytosol. Cellobiose 2-epimerase (EC 5.1.3.11), encoded by bzg:C4H11_10955.
- tRNA uridine + C15812 + ATP ⇌ tRNA containing s2U + C15811 + PPi + AMP in the cytosol. [enzyme]-S-sulfanylcysteine:tRNA-uridine sulfurtransferase(ATP-hydrolysing) (EC 2.8.1.4), encoded by bzg:C4H11_06355.
- 2-Dehydro-D-galactonate + NADP ⇌ 2,5-diketo-D-gluconate + NADPH + H+ in the cytosol. 2-dehydro-L-idonate:NADP+ 5-oxidoreductase (EC 1.1.1.274), encoded by bzg:C4H11_09440.
- Monocarboxylic acid amide + H2O ⇌ NH3 + Carboxylic acid in the cytosol. Monocarboxylic acid amide amidohydrolase (EC 3.5.1.4), encoded by lagg:B0E33_10030.
- D-Glucuronyl-N-acetyl-1,3-beta-D-galactosaminylproteoglycan + UDP-N-acetyl-D-galactosamine ⇌ N-Acetyl-beta-D-galactosaminyl-1,4-beta-D-glucuronyl-N-acetyl-1,3- beta-D-galactosaminylproteoglycan + UDP in the cytosol. Udp-N-Acetyl-D-Galactosamine:D-Glucuronyl-N-Acetyl-1,3-Beta-D-Galactosaminylproteoglycan Beta-1,4-N-Acetylgalactosaminyltransferase (EC 2.4.1.175), encoded by pul:NT08PM_0488 or this:HZT40_01845.
- NAD + 4-(Phosphonooxy)-threonine → NADH + CO2 + 3-Amino-2-oxopropyl phosphate in the cytosol. 4-(phosphonooxy)threonine:NAD oxidoreductase (EC 1.1.1.262), encoded by bzg:C4H11_11810.
- Se-Methylselenocysteine + (5-L-Glutamyl)-peptide ⇌ 5-L-Glutamyl-Se-methylselenocysteine + Peptide in the cytosol. (5-L-Glutamyl)-Peptide:Se-Methylselenocysteine 5-Glutamyltransferase (EC 2.3.2.2), encoded by hpaz:K756_11830.
- Leukotriene C4 + H2O ⇌ LTD4 + 2-Aminoglutaric acid in the cytosol. gamma-glutamyltranspeptidase family protein (EC 2.3.2.2), encoded by hpaz:K756_11830.
- 2-Aminoglutaric acid + H+ + L-3-Cyanoalanine → gamma-Glutamyl-3-aminopropiononitrile + H2O + CO2 in the cytosol. Gamma Glutamyl Beta Aminopropiononitrile Amidohydrolase, encoded by hpaz:K756_11830.
- Dihydrolipoamide + NAD ⇌ Lipoamide + NADH + H+ in the cytosol. Dihydrolipoamide Dehydrogenase (EC 1.8.1.4), encoded by bzg:C4H11_09335.
- H+ + 3-Methyl-2-oxobutanoate + Lipoamide → S-(2-Methylpropionyl)-dihydrolipoamide + CO2 in the cytosol. 3-Methyl-2-Oxobutanoate:Lipoamide Oxidoreductase(Decarboxylating And Acceptor-2-Methylpropanoylating) (EC 1.2.4.4), encoded by sta:STHERM_c19760 or app:CAP2UW1_1243.
- 2-Oxo-3-methylvalerate + H+ + Lipoamide ⇌ S-(2-Methylbutanoyl)-dihydrolipoamide + CO2 in the cytosol. 2-oxoisovalerate dehydrogenase, putative / 3-methyl-2-oxobutanoate dehydrogenase, putative / branched-chain alpha-keto acid dehydrogenase E1 alpha subunit, putative (EC 1.2.4.4), encoded by sta:STHERM_c19760 or app:CAP2UW1_1243.
- NADP + 6-O-phosphonato-alpha-D-glucopyranose ⇌ NADPH + H+ + 6-phospho-D-glucono-1-5-lactone in the cytosol. Glucose 6-Phosphate Dehydrogenase (G6P-A) (EC 1.1.1.49), encoded by bzg:C4H11_03815.
- H+ + 5 PRPP + 3 Quinolinate → 6 PPi + 13 CO + 3 Nicotinate ribonucleotide in the cytosol. Nicotinate Nucleotide Pyrophosphate Phosphoribosyltransferase Carboxylating, encoded by bzg:C4H11_13570.
- NADH + FAD + H+ ⇌ NAD + FADH2 in the cytosol. Fadh2:Nad+ Oxidoreductase (EC 1.5.1.37), encoded by psil:PMA3_18105.
- NADH + 2 H+ + Riboflavin ⇌ Reduced riboflavin + NAD in the cytosol. Reduced-Riboflavin:Nad+ Oxidoreductase (EC 1.5.1.30, 1.5.1.41), encoded by psil:PMA3_18105.
- tRNA containing cnm5s2U + H2O + O2 ⇌ tRNA containing 5-aminomethyl-2-thiouridine + H2O2 + Glyoxalate in the cytosol. tRNA containing 5-carboxymethylaminomethyl-2-thiouridine:oxygenoxidoreductase (EC 1.5.3.-), encoded by phau:PH4a_00735.
- tRNA containing 5-aminomethyl-2-thiouridine + S-Adenosyl-L-methionine ⇌ tRNA containing 5-methylaminomethyl-2-thiouridylate + S-Adenosyl-homocysteine + H+ in the cytosol. S-adenosyl-L-methionine:tRNA 5-methylaminomethyl-2-thiouridinemethyltransferase (EC 2.1.1.61), encoded by phau:PH4a_00735.
- Acyl-[acyl-carrier protein] + NADP ⇌ trans-2,3-Dehydroacyl-[acyl-carrier protein] + NADPH + H+ in the cytosol. 1.3.1.10-RXN (EC 1.3.1.104, 1.3.1.39), encoded by bzg:C4H11_12715.
- Purine + Ribose 1-phosphate → Nebularine + Phosphate in the cytosol. Purine-Nucleoside:Phosphate Ribosyltransferase (EC 2.4.2.1), encoded by bzg:C4H11_13755.
- 1,2-Diacyl-sn-glycerol ditetradecanoyl + UDP-glucose ⇌ Monoglucosyl-1,2 dimyristoylglycerol + UDP in the cytosol. myristoyl-UDP-glucosyltransferase (monoglucosyl), no gene assigned.
- UDP-glucose + Monoglucosyl-1,2 dimyristoylglycerol ⇌ UDP + Diglucosyl-1,2 dimyristoylglycerol in the cytosol. myristoyl-UDP-glucosyltransferase (diglucosyl), no gene assigned.
- 1,2-Diacyl-sn-glycerol dihexadecanoyl + ATP ⇌ 1,2-dihexadecanoyl-sn-glycerol 3-phosphate + ADP in the cytosol. diacylglycerol kinase (n-C16:0) (EC 2.7.1.107), no gene assigned.
- CDP-1,2-dihexadecanoylglycerol + H2O ⇌ CMP + H+ + 1,2-dihexadecanoyl-sn-glycerol 3-phosphate in the cytosol. CDP-Diacylglycerol pyrophostatase (n-C16:0) (EC 3.6.1.26), no gene assigned.
- N-Acetyl-beta-D-mannosaminyl-1,4-N-acetyl-D- glucosaminyldiphosphoundecaprenol + CDPglycerol → Teichoic acid + CMP in the cytosol. Teichoic acid biosynthesis, no gene assigned.
- 1.5 generic peptidoglycan (mass) + 0.05 Teichoic acid → Cell Wall polymer in the cytosol. Gram positive cell wall biosynthesis, no gene assigned.
- GTP + Mevalonic acid ⇌ 5-phosphomevalonate + GDP + H+ in the cytosol. mevalonate kinase (gtp), no gene assigned.
- O2 + 2 H+ + ABEE + NADH-P-OR-NOP ⇌ p-Aminophenol + H2O + CO2 + NAD(P)+ in the cytosol. 4-Aminobenzoate Hydroxylase (EC 1.14.13.27), no gene assigned.
- 2 O2 + 2 NO + NADH-P-OR-NOP ⇌ H+ + 2 Nitrate + NAD(P)+ in the cytosol. Nitric Oxide,Nad(P)H:Oxygen Oxidoreductase (EC 1.14.12.17), no gene assigned.
- 3 Nitrite ⇌ Nitrate + H2O + H+ + 2 NO in the cytosol. Nitrite:Nitrite Oxidoreductase (EC 1.7.6.1), no gene assigned.
- CDP-1,2-ditetradecanoylglycerol + H2O ⇌ CMP + H+ + 1,2-ditetradecanoyl-sn-glycerol 3-phosphate in the cytosol. CDP-Diacylglycerol pyrophostatase (n-C14:0) (EC 3.6.1.26), no gene assigned.
- ATP + 1,2-Diacyl-sn-glycerol ditetradecanoyl ⇌ ADP + 1,2-ditetradecanoyl-sn-glycerol 3-phosphate in the cytosol. diacylglycerol kinase (n-C14:0) (EC 2.7.1.107), no gene assigned.
- NAD + H+ + Fenchyl alcohol ⇌ (R)-(+)-Citronellal + NADH in the cytosol. alcohol dehydrogenase [NAD(P)+] (EC 1.1.1.71), no gene assigned.
- H2O + NAD + (R)-(+)-Citronellal ⇌ NADH + Decanoate in the cytosol. Aldehyde Dehydrogenase [Nad(P)+] (EC 1.2.1.5), no gene assigned.
- 0.5 CTP + 0.5 UTP + 2 ATP + 0.5 GTP + H2O → RNA transcription + 2 ADP + 2 Phosphate + PPi in the cytosol. RNA transcription, no gene assigned.
- ProtoporphyrinogenIX ⇌ 6 H+ + Protoporphyrin in the cytosol. protoporphyrinogen oxidase anaerobic, no gene assigned.
- 3 Fumarate + ProtoporphyrinogenIX ⇌ 3 Succinate + Protoporphyrin in the cytosol. protoporphyrinogen oxidase (anaerobic) (EC 1.3.3.4), no gene assigned.
- UDP-glucose + 1,2-Diacyl-sn-glycerol dihexadecanoyl ⇌ UDP + Monoglucosyl-1,2 dipalmitoylglycerol in the cytosol. palmitoyl-UDP-glucosyltransferase (monoglucosyl), no gene assigned.
- UDP-glucose + Monoglucosyl-1,2 dipalmitoylglycerol ⇌ UDP + Diglucosyl-1,2 dipalmitoylglycerol in the cytosol. palmitoyl-UDP-glucosyltransferase (diglucosyl), no gene assigned.
- H2O + ATP + CO2 + Dimethylacryloyl-CoA → ADP + Phosphate + 2 H+ + 3-Methylglutaconyl-CoA in the cytosol. rxn11036, no gene assigned.
- H2O [extracellular] + ATP [cytosol] + 2 K+ [extracellular] + 3 Na+ [extracellular] ⇌ 3 Na+ [cytosol] + ADP [cytosol] + Phosphate [cytosol] + H+ [cytosol] + 2 K+ [cytosol]. Sodium Pump (EC 3.6.3.9, 7.2.2.l), no gene assigned.
- Undecaprenyl-diphospho-N-acetylmuramoyl-(N-acetylglucosamine)-L-alanyl-gamma-D-glutamyl-L-lysyl-D-alanyl-D-alanine + Undecaprenyl-diphospho-N-acetylmuramoyl--N-acetylglucosamine-L-ala-D-glu-meso-2-6-diaminopimeloyl-D-ala-D-ala + 4 ATP + H2O → generic peptidoglycan (mass) + Bactoprenyl diphosphate + 0.5 D-Alanine + 4 ADP + 4 Phosphate in the cytosol. Peptidoglycan synthesis, no gene assigned.
- dATP + 0.5 dCTP + TTP + 0.5 dGTP + 4 ATP + H2O → DNA replication + 4 ADP + 4 Phosphate + PPi in the cytosol. DNA replication, no gene assigned.
- Cyanoglycoside + H2O ⇌ Cyanohydrin + D-Glucose in the cytosol. Cyanoglycoside glucohydrolase (EC 3.2.1.21), encoded by bzg:C4H11_06930 or bzg:C4H11_08830 or bfs:BF9343_2818 or lpk:LACPI_0678.
- UDP-glucose + Cyanohydrin ⇌ Cyanoglycoside + UDP in the cytosol. UDPglucose:(S)-4-hydroxymandelonitrile beta-D-glucosyltransferase (EC 2.4.1.178, 2.4.1.63, 2.4.1.85), no gene assigned.
- [Protein]-L-serine + UDP-N-acetylglucosamine ⇌ [Protein]-3-O-(N-acetyl-D-glucosaminyl)-L-serine + UDP in the cytosol. UDP-N-acetyl-D-glucosamine:protein-O-beta-N-acetyl-D-glucosaminyl transferase (EC 2.4.1.255), encoded by mana:MAMMFC1_02625.
- [Protein]-3-O-(N-acetyl-D-glucosaminyl)-L-serine + H2O ⇌ [Protein]-L-serine + N-Acetyl-D-glucosamine in the cytosol. [protein]-3-O-(N-acetyl-D-glucosaminyl)-L-serine N-acetylglucosaminyl hydrolase (EC 3.2.1.169), no gene assigned.
- 2 Phosphatidylglycerol dioctadecanoyl ⇌ cardiolipin tetraoctadecanoyl + Glycerol in the cytosol. cardiolipin synthase (periplasmic, n-C18:0), no gene assigned.
- cardiolipin tetraoctadecanoyl + H2O ⇌ 1,2-dioctadecanoyl-sn-glycerol 3-phosphate + Phosphatidylglycerol dioctadecanoyl in the cytosol. cardiolipin hydrolase (periplasm, n-C18:0), no gene assigned.

Genes: dat:HRM2_10850, kst:KSMBR1_2007, bzg:C4H11_10185, blm:BLLJ_1622, tpi:TREPR_3204, bzg:C4H11_01525, bzg:C4H11_01315, atm:ANT_29290, bzg:C4H11_08710, sbx:CA265_01480, arac:E0W69_007880, stha:NCTC11429_05170, chit:FW415_19480, ric:BA173_06285, pek:FFJ24_001360, pseg:D3H65_14115, pep:AQ505_20000, sphn:BV902_20090, mfz:AOB57_012800, mpur:MARPU_09760, kst:KSMBR1_1896, tjr:TherJR_1765, nko:Niako_5000, bzg:C4H11_04205, bzg:C4H11_04210, bzg:C4H11_00065, bzg:C4H11_05685, gct:GC56T3_2854, apb:SAR116_1532, pmob:HG718_01310, kna:B0W47_02390, bbt:BBta_6984, xtn:FD63_08000, bic:LMTR13_09660, psf:PSE_3210, bzg:C4H11_01505, bzg:C4H11_00470, asm:MOUSESFB_0218, aap:NT05HA_0610, cthi:THC_0960, aso:SFBmNL_00249, pmw:B2K_16365, bzg:C4H11_04125, pek:FFJ24_018405, stj:SALIVA_1009, bzg:C4H11_11515, afla:FHG64_01435, roc:HF520_02550, lys:LBYS11_15145, bzg:C4H11_04435, bzg:C4H11_01445, bzg:C4H11_07815, bzg:C4H11_07810, alus:STSP2_02529, bzg:C4H11_09405, bzg:C4H11_06415, fmg:HYN48_03960, bzg:C4H11_09385, tsc:TSC_c19250, bzg:C4H11_02260, ccm:Ccan_15520, bzg:C4H11_04230, bzg:C4H11_07875, bzg:C4H11_11165, kst:KSMBR1_2666, abra:BN85308230, bzg:C4H11_11170, dpg:DESPIGER_2060, bzg:C4H11_11155, bzg:C4H11_09685, bzg:C4H11_09690, bzg:C4H11_11150, rpc:RPC_0660, psee:FRP1_04770, bzg:C4H11_12730, bul:BW21_3430, hhy:Halhy_4875, bug:BC1001_0267, bzg:C4H11_06930, bzg:C4H11_08830, bfs:BF9343_2818, lpk:LACPI_0678, bzg:C4H11_03750, ctc:CTC_02417, tgr:Tgr7_3093, stq:Spith_0081, bzg:C4H11_10945, cfm:BJL90_04050, bvs:BARVI_07710, bzg:C4H11_14030, gfo:GFO_2283, bzg:C4H11_05065, bzg:C4H11_07635, bzg:C4H11_04880, bzg:C4H11_00465, bzg:C4H11_05285, pfla:Pflav_073950, bzg:C4H11_10955, pfus:ADJ77_02985, rva:Rvan_3095, bzg:C4H11_06355, bzg:C4H11_09440, lagg:B0E33_10030, pul:NT08PM_0488, this:HZT40_01845, bzg:C4H11_11810, hpaz:K756_11830, mana:MAMMFC1_02625, bzg:C4H11_09335, bzg:C4H11_03815, bzg:C4H11_13570, psil:PMA3_18105, phau:PH4a_00735, bzg:C4H11_12715, bzg:C4H11_13755, sta:STHERM_c19760, app:CAP2UW1_1243